Cysteine Metabolism in Stenotrophomonas chelatiphaga DSM 21508
Subsystem of EMBL GEMs Stenotrophomonas chelatiphaga DSM 21508, a genome-scale metabolic model of Stenotrophomonas chelatiphaga DSM 21508. It holds 12 reactions and 14 genes.
The model file names no subsystems; reactions are grouped by the subsystem or pathway that their identifiers have in BiGG, VMH, KEGG or MetaCyc, so a group may be only a fragment of its pathway.

reaction | equation | compartment | EC | gene rule | PMID
Alanyl aminopeptidase (cys-gly) | Cys-Gly + H2O → L-Cysteine + Glycine | cytosol | 3.4.13.18 | WP_057507526.1 or WP_057507605.1 or WP_057508412.1 or WP_057509339.1 | -
Cysteine synthase  Thiosulfate | O-Acetyl-L-serine + Reduced thioredoxin + Thiosulfate ⇌ Acetate + L-Cysteine + H+ + Sulfite + Oxidized thioredoxin | cytosol | 2.5.1.47, 2.5.1.49, 4.2.99.8 | WP_057687361.1 | -
Cysteine desulfurase | L-Cysteine → L-Alanine + Sulfur | cytosol | - | WP_057507605.1 | -
Sulfate adenyltransferase | ATP + GTP + H2O + Sulfate → Adenosine 5'-phosphosulfate + GDP + Phosphate + Diphosphate | cytosol | 2.7.7.4 | WP_057687410.1 | -
Adenylyl-sulfate kinase | Adenosine 5'-phosphosulfate + ATP → ADP + H+ + 3'-Phosphoadenylyl sulfate | cytosol | 2.7.1.25 | WP_057508519.1 | -
Phosphoadenylyl-sulfate reductase (thioredoxin) | 3'-Phosphoadenylyl sulfate + Reduced thioredoxin → 2 H+ + Adenosine 3',5'-bisphosphate + Sulfite + Oxidized thioredoxin | cytosol | 1.8.4.8 | WP_042612690.1 or WP_057508750.1 | -
3',5'-bisphosphate nucleotidase | H2O + Adenosine 3',5'-bisphosphate → AMP + Phosphate | cytosol | 3.1.3.7 | WP_057508177.1 | -
Phosphoadenylyl-sulfate reductase (glutaredoxin) | Glutaredoxin (reduced) + 3'-Phosphoadenylyl sulfate → Glutaredoxin (oxidized) + 2 H+ + Adenosine 3',5'-bisphosphate + Sulfite | cytosol | 1.8.4.8 | WP_042614176.1 or WP_057506987.1 | -
Serine O-acetyltransferase | Acetyl-CoA + L-Serine ⇌ O-Acetyl-L-serine + CoA | cytosol | 2.3.1.30 | - | -
Cysteine synthase | O-Acetyl-L-serine + Hydrogen sulfide → Acetate + L-Cysteine + H+ | cytosol | 2.5.1.65 | WP_057508906.1 or WP_057687361.1 | -
Cysteine synthase | O-Acetyl-L-serine + Hydrogen sulfide → Acetate + L-Cysteine | cytosol | 2.5.1.47, 2.5.1.65 | WP_057687361.1 | -
O-acetyl-L-serine sulfhydrylase | O-Acetyl-L-serine + Thiosulfate → Acetate + S-Sulfo-L-cysteine | cytosol | 2.5.1.47 | WP_057507691.1 or WP_057687361.1 | -

Genes: WP_057508519.1, WP_057687361.1, WP_057507526.1, WP_057507605.1, WP_057508412.1, WP_057509339.1, WP_057508177.1, WP_057508906.1, WP_042612690.1, WP_057508750.1, WP_042614176.1, WP_057506987.1, WP_057687410.1, WP_057507691.1